Organism: Brassica oleracea
Source: MapMan bin assignment (PLAZA 5.0)

Genes assigned to this bin (2):
- BolC2t06699H
- BolC9t59011H

MapMan bin: Protein homeostasis > ubiquitin-proteasome system > membrane-associated protein degradation > ER-associated protein degradation (ERAD) > substrate processing > E4 multiubiquitination enzyme (UFD2)
Identifier: 19.2.4.2.3.1
Parent bin: Protein homeostasis > ubiquitin-proteasome system > membrane-associated protein degradation > ER-associated protein degradation (ERAD) > substrate processing
